EMBL GEMs Aquiflexum balticum DSM 16537: Alanine and Aspartate Metabolism
Organism: Aquiflexum balticum DSM 16537
7 reactions and 9 genes.
The model file names no subsystems; reactions are grouped by the subsystem or pathway that their identifiers have in BiGG, VMH, KEGG or MetaCyc, so a group may be only a fragment of its pathway.

reaction | equation | compartment | EC | gene rule | PMID
Alanine racemase | L-Alanine <=> D-Alanine | cytosol | 5.1.1.1 | WP_084118884.1 or WP_084119731.1 | -
D-Amino acid dehydrogenase | D-Alanine + FAD + H2O => FADH2 + Ammonium + Pyruvate | cytosol | 1.4.99.1 | WP_084118791.1 | -
L-alanine transaminase | 2-Oxoglutarate + L-Alanine <=> L-Glutamate + Pyruvate | cytosol | 2.6.1.2 | WP_084123188.1 | -
Aspartate transaminase | 2-Oxoglutarate + L-Aspartate <=> L-Glutamate + Oxaloacetate | cytosol | 2.6.1.1 | WP_084120143.1 or WP_084123188.1 or WP_084123327.1 | -
L-asparaginase | L-Asparagine + H2O => L-Aspartate + Ammonium | periplasm | 3.5.1.38 | WP_084123312.1 | -
L-asparaginase | L-Asparagine + H2O => L-Aspartate + Ammonium | cytosol | 3.5.1.38 | WP_084123312.1 or WP_084123682.1 | -
Asparagine synthase (glutamine-hydrolysing) | L-Aspartate + ATP + L-Glutamine + H2O => AMP + L-Asparagine + L-Glutamate + H+ + Diphosphate | cytosol | 6.3.5.4 | WP_084118971.1 | -